A KEGG organism pathway
Organism: Granulicatella adiacens (Prokaryotes > Bacteria > Bacilli > Granulicatella)
Derived from the reference map by orthology, which does not show that the pathway is active here.
Only part of this genome's gene assignments is listed here.

## Genes
* xth (K8O88_04350): exodeoxyribonuclease III [K01142; EC 3.1.11.2]
* K8O88_09145: deoxyribonuclease IV [K01151; EC 3.1.21.2]
* K8O88_03410: DNA-3-methyladenine glycosylase I [K01246; EC 3.2.2.20]
* ligA (K8O88_03815): NAD-dependent DNA ligase LigA [K01972; EC 6.5.1.2]
* polA (K8O88_08005): DNA polymerase I [K02335; EC 2.7.7.7]
* mutY (K8O88_02110): A/G-specific adenine glycosylase [K03575; EC 3.2.2.31]
* ung (K8O88_00785): uracil-DNA glycosylase [K03648; EC 3.2.2.27]
* recJ (K8O88_09230): single-stranded-DNA-specific exonuclease [K07462; EC 3.1.-.-]
* nth (K8O88_09095): endonuclease III [K10773; EC 3.2.2.-, 4.2.99.18]

The pathway described above: Base excision repair - Granulicatella adiacens
KEGG pathway gad03410
Class: Genetic Information Processing > Replication and repair
